Organism: Eisenbergiella massiliensis. Proteins placed by automatic annotation (unreviewed entries).

Sub-pathway: CDP-diacylglycerol from sn-glycerol 3-phosphate
Step 3 of 3: phosphatidate cytidylyltransferase (EC 2.7.7.41). Genes: DXC51_03775 (A0A3E3IAY3)
  a 1,2-diacyl-sn-glycero-3-phosphate + CTP + H(+) = a CDP-1,2-diacyl-sn-glycerol + diphosphate [RHEA:16229]

Pathway: CDP-diacylglycerol biosynthesis (phospholipid metabolism) in Eisenbergiella massiliensis.
